Regulon: Csa04g026020 targets
Species: Camelina sativa
Database: PlantRegMap
Method: promoter motif matches that lie in conserved elements or pass the FunTFBS conservation filter

Targets with a functional binding site (FunTFBS) (132):
Csa01g009060, Csa01g009610, Csa01g016680, Csa01g019830, Csa01g022710, Csa01g022720, Csa01g023640, Csa01g025850, Csa01g025860, Csa02g020300, Csa02g024510, Csa02g068180, Csa02g072720, Csa02g074640, Csa03g001940, Csa03g006060, Csa03g014150, Csa03g014160, Csa03g014590, Csa03g016980, Csa03g019710, Csa03g055960, Csa03g055970, Csa03g061460, Csa03g061470,
Csa04g051550, Csa04g052400, Csa05g015660, Csa05g048570, Csa05g079990, Csa05g083480, Csa05g094690, Csa06g013100, Csa06g031560, Csa06g043670, Csa06g044650, Csa06g053450, Csa07g002200, Csa07g004060, Csa07g007120, Csa07g029910, Csa07g032470, Csa07g039680, Csa07g051560, Csa08g043170, Csa08g054320, Csa09g009810, Csa09g011330, Csa09g048680, Csa09g053180,
Csa09g069040, Csa09g085750, Csa09g095080, Csa10g001980, Csa10g006270, Csa10g016820, Csa10g045140, Csa11g005910, Csa11g017440, Csa11g017890, Csa11g022470, Csa11g033560, Csa11g066420, Csa11g101130, Csa12g007400, Csa12g007640, Csa12g015960, Csa12g024900, Csa12g025090, Csa12g026460, Csa12g065770, Csa12g083940, Csa13g001420, Csa13g001430, Csa13g011620,
Csa13g017520, Csa13g019110, Csa13g020770, Csa14g005950, Csa14g013670, Csa14g016020, Csa14g016060, Csa14g055190, Csa14g057350, Csa14g057360, Csa15g002440, Csa15g007540, Csa15g007550, Csa15g008160, Csa15g009720, Csa15g009870, Csa15g010210, Csa15g021390, Csa15g027520, Csa15g027640, Csa15g030870, Csa15g052950, Csa15g053050, Csa15g085650, Csa16g002590,
Csa16g015400, Csa16g026920, Csa16g043180, Csa16g048470, Csa16g049910, Csa17g011860, Csa17g014360, Csa17g014370, Csa17g017330, Csa17g019260, Csa17g019270, Csa17g020250, Csa17g043350, Csa17g068100, Csa17g070780, Csa17g094660, Csa18g026610, Csa18g030420, Csa18g039440, Csa19g010220, Csa19g011770, Csa19g011940, Csa19g012290, Csa19g013650, Csa19g020770,
Csa19g027350, Csa19g027360, Csa19g031840, Csa19g031850, Csa19g056310, Csa20g009750, Csa20g026170
